One subsystem of EMBL GEMs Vibrio vulnificus CECT 4999, a genome-scale metabolic model of Vibrio vulnificus CECT 4999: 34 reactions and 33 genes.
The model file names no subsystems; reactions are grouped by the subsystem or pathway that their identifiers have in BiGG, VMH, KEGG or MetaCyc, so a group may be only a fragment of its pathway.

reaction | equation | compartment | EC | gene rule | PMID
Acetylornithine deacetylase | N2-Acetyl-L-ornithine + H2O => Acetate + Ornithine | cytosol | 3.5.1.16 | WP_017419648.1 or WP_039448090.1 | -
Ornithine carbamoyltransferase | Carbamoyl phosphate + Ornithine <=> L-Citrulline + H+ + Phosphate | cytosol | 2.1.3.3 | WP_039449502.1 | -
Argininosuccinate synthase | L-Aspartate + ATP + L-Citrulline => AMP + N(omega)-(L-Arginino)succinate + H+ + Diphosphate | cytosol | 6.3.4.5 | WP_017419652.1 or WP_017421844.1 or WP_026050200.1 | -
Argininosuccinate lyase | N(omega)-(L-Arginino)succinate <=> L-Arginine + Fumarate | cytosol | 4.3.2.1 | WP_017419652.1 | -
Arginine decarboxylase | L-Arginine + H+ => Agmatine + CO2 | cytosol | 4.1.1.19 | WP_088899981.1 | -
Agmatinase | Agmatine + H2O => Putrescine + Urea | cytosol | 3.5.3.11 | WP_011080223.1 | -
Putrescine Transaminase | 2-Oxoglutarate + Putrescine => 4-Aminobutanal + L-Glutamate | cytosol | 2.6.1.82 | - | -
Aminobutyraldehyde dehydrogenase | 4-Aminobutanal + H2O + NAD+ => 4-Aminobutanoate + 2 H+ + NADH | cytosol | 1.2.1.3 | WP_039448457.1 | -
4-aminobutyrate transaminase | 4-Aminobutanoate + 2-Oxoglutarate => L-Glutamate + Succinic semialdehyde | cytosol | 2.6.1.19 | WP_039447568.1 | -
N-acetylglutamate synthase | Acetyl-CoA + L-Glutamate => N-Acetyl-L-glutamate + CoA + H+ | cytosol | 2.3.1.1 | WP_039447035.1 | -
Acetylglutamate kinase | N-Acetyl-L-glutamate + ATP => N-Acetyl-L-glutamyl 5-phosphate + ADP | cytosol | 2.7.2.8 | WP_039449667.1 | -
N-acetyl-g-glutamyl-phosphate reductase | N-Acetyl-L-glutamate 5-semialdehyde + NADP+ + Phosphate <=> N-Acetyl-L-glutamyl 5-phosphate + H+ + NADPH | cytosol | 1.2.1.38 | WP_038969023.1 | -
Acetylornithine transaminase | N2-Acetyl-L-ornithine + 2-Oxoglutarate <=> N-Acetyl-L-glutamate 5-semialdehyde + L-Glutamate | cytosol | 2.6.1.11 | WP_011151317.1 or WP_039447568.1 | -
N-acetylornithine deacetylase | N-Acetyl-L-glutamate 5-semialdehyde + H2O => Acetate + L-Glutamate 5-semialdehyde | cytosol | - | WP_017419648.1 or WP_039448090.1 | -
L-glutamate 5-semialdehyde dehydratase (spontaneous) | L-Glutamate 5-semialdehyde => 1-Pyrroline-5-carboxylate + H+ + H2O | cytosol | - | none (spontaneous) | -
1-pyrroline-5-carboxylate dehydrogenase | 1-Pyrroline-5-carboxylate + 2 H2O + NAD+ => L-Glutamate + H+ + NADH | cytosol | 1.5.1.12 | WP_039448663.1 | -
Glutamate 5-kinase | ATP + L-Glutamate => ADP + L-Glutamate 5-phosphate | cytosol | 2.7.2.11 | WP_017420849.1 | -
Glutamate-5-semialdehyde dehydrogenase | L-Glutamate 5-phosphate + H+ + NADPH => L-Glutamate 5-semialdehyde + NADP+ + Phosphate | cytosol | 1.2.1.41 | WP_080729701.1 | -
Pyrroline-5-carboxylate reductase | 1-Pyrroline-5-carboxylate + 2 H+ + NADPH => NADP+ + L-Proline | cytosol | 1.5.1.2 | WP_039449194.1 | -
Proline dehydrogenase | FAD + L-Proline => 1-Pyrroline-5-carboxylate + FADH2 + H+ | cytosol | 1.5.99.8 | WP_039448663.1 | -
Succinate-semialdehyde dehydrogenase (NAD) | H2O + NAD+ + Succinic semialdehyde => 2 H+ + NADH + Succinate | cytosol | 1.2.1.24 | WP_039448457.1 or WP_039448777.1 | -
Succinate-semialdehyde dehydrogenase (NADP) | H2O + NADP+ + Succinic semialdehyde => 2 H+ + NADPH + Succinate | cytosol | 1.2.1.79 | WP_039448457.1 or WP_039448498.1 or WP_039448777.1 | -
Arginine succinyltransferase | L-Arginine + Succinyl-CoA => CoA + H+ + N2-Succinyl-L-arginine | cytosol | 2.3.1.109 | WP_038939565.1 | -
Succinylarginine dihydrolase | 2 H+ + 2 H2O + N2-Succinyl-L-arginine => CO2 + 2 Ammonium + N2-Succinyl-L-ornithine | cytosol | 3.5.3.23 | WP_011151317.1 | -
Succinylornithine transaminase | 2-Oxoglutarate + N2-Succinyl-L-ornithine => L-Glutamate + N2-Succinyl-L-glutamate 5-semialdehyde | cytosol | 2.6.1.81 | WP_011151317.1 | -
Succinylglutamic semialdehyde dehydrogenase | H2O + NAD+ + N2-Succinyl-L-glutamate 5-semialdehyde => 2 H+ + NADH + N2-Succinyl-L-glutamate | cytosol | 1.2.1.71 | WP_039450023.1 | -
Succinylglutamate desuccinylase | H2O + N2-Succinyl-L-glutamate => L-Glutamate + Succinate | cytosol | 3.5.1.96 | WP_039449432.1 | -
Ornithine cyclodeaminase | Ornithine => Ammonium + L-Proline | cytosol | 4.3.1.12 | WP_039448440.1 | -
Ornithine Decarboxylase | H+ + Ornithine => CO2 + Putrescine | cytosol | 4.1.1.17 | WP_038963242.1 or WP_039448810.1 | -
Aminopeptidase (pro-gly) | H2O + L-Prolinylglycine => Glycine + L-Proline | cytosol | - | WP_011079433.1 or WP_039448592.1 or WP_039449251.1 or WP_039449961.1 | -
Arginine decarboxylase | L-Arginine + H+ => Agmatine + CO2 | periplasm | 4.1.1.19 | WP_088899981.1 | -
Carbamoyl-phosphate synthase (glutamine-hydrolysing) | 2 ATP + L-Glutamine + H2O + Bicarbonate => 2 ADP + Carbamoyl phosphate + L-Glutamate + 2 H+ + Phosphate | cytosol | 6.3.5.5 | WP_017421309.1 or WP_017421310.1 or (WP_017421309.1 and WP_017421310.1) | -
Glutathionylspermidine amidase | Glutathionylspermidine + H2O => Reduced glutathione + Spermidine | cytosol | 3.5.1.-, 3.5.1.78 | WP_039446550.1 | -
Glutathionylspermidine synthetase | ATP + Reduced glutathione + Spermidine => ADP + Glutathionylspermidine + H+ + Phosphate | cytosol | 6.3.1.8, 6.3.1.9 | WP_039446550.1 | -

Genes: WP_039447568.1, WP_039448457.1, WP_039449667.1, WP_039447035.1, WP_017419648.1, WP_039448090.1, WP_011151317.1, WP_011080223.1, WP_038969023.1, WP_011079433.1, WP_039448592.1, WP_039449251.1, WP_039449961.1, WP_088899981.1, WP_017419652.1, WP_017421844.1, WP_026050200.1, WP_038939565.1, WP_017421309.1, WP_017421310.1, WP_080729701.1, WP_017420849.1, WP_039446550.1, WP_039449502.1, WP_039448440.1, WP_038963242.1, WP_039448810.1, WP_039448663.1, WP_039449194.1, WP_039449432.1, WP_039450023.1, WP_039448777.1, WP_039448498.1

Subsystem: Arginine and proline metabolism